MapMan bin: RNA biosynthesis > transcriptional regulation (part 1 of 2)
Species: Actinidia chinensis
Database: MapMan bin assignment (PLAZA 5.0)
Identifier: 15.5
Parent bin: RNA biosynthesis
Child terms with annotated genes: RNA biosynthesis > transcriptional regulation > C2C2 transcription factor superfamily (136); RNA biosynthesis > transcriptional regulation > transcription factor (E2F) (9); RNA biosynthesis > transcriptional regulation > transcription factor (EIL) (4); RNA biosynthesis > transcriptional regulation > transcription factor (GRAS) (82); RNA biosynthesis > transcriptional regulation > transcription factor (HSF) (7); RNA biosynthesis > transcriptional regulation > transcription factor (MADS/AGL) (54); RNA biosynthesis > transcriptional regulation > transcription factor (C2H2-ZF) (140); RNA biosynthesis > transcriptional regulation > transcription factor (C3H-ZF) (65); RNA biosynthesis > transcriptional regulation > transcription factor (NAC) (147); RNA biosynthesis > transcriptional regulation > transcription factor (SBP) (32); RNA biosynthesis > transcriptional regulation > transcription factor (TCP) (24); RNA biosynthesis > transcriptional regulation > MYB  transcription factor superfamily (317); RNA biosynthesis > transcriptional regulation > transcription factor (Trihelix) (43); RNA biosynthesis > transcriptional regulation > transcription factor (TUB) (18); RNA biosynthesis > transcriptional regulation > WRKY transcription factor activity (100); RNA biosynthesis > transcriptional regulation > transcription factor (ARR-B) (16); RNA biosynthesis > transcriptional regulation > transcription factor (AS2/LOB) (57); RNA biosynthesis > transcriptional regulation > transcription factor (ARID) (9); RNA biosynthesis > transcriptional regulation > transcription factor (CAMTA) (12); RNA biosynthesis > transcriptional regulation > transcription factor (ELF3) (7); RNA biosynthesis > transcriptional regulation > transcription factor (GeBP) (11); RNA biosynthesis > transcriptional regulation > transcription factor (PHD) (11); RNA biosynthesis > transcriptional regulation > Homeobox  transcription factor superfamily (173); RNA biosynthesis > transcriptional regulation > transcription factor (bHLH) (249); RNA biosynthesis > transcriptional regulation > transcription factor (S1Fa) (2); RNA biosynthesis > transcriptional regulation > transcription factor (BBR/BPC) (11); RNA biosynthesis > transcriptional regulation > transcription factor (BSD) (11); RNA biosynthesis > transcriptional regulation > transcription factor (VOZ) (3); RNA biosynthesis > transcriptional regulation > transcription factor (OFP) (26); RNA biosynthesis > transcriptional regulation > phosphatase-type transcription factor (DBP) (10); RNA biosynthesis > transcriptional regulation > transcription factor (BZR) (11); RNA biosynthesis > transcriptional regulation > transcription factor (LFY) (2); RNA biosynthesis > transcriptional regulation > transcription factor (LIM) (15); RNA biosynthesis > transcriptional regulation > bZIP  transcription factor superfamily (102); RNA biosynthesis > transcriptional regulation > transcription factor (HRT) (1); RNA biosynthesis > transcriptional regulation > transcription factor (PLATZ) (16); RNA biosynthesis > transcriptional regulation > transcription factor (ULT) (3); RNA biosynthesis > transcriptional regulation > transcription factor (TIFY) (13); RNA biosynthesis > transcriptional regulation > transcription factor (FRS/FRF) (20); RNA biosynthesis > transcriptional regulation > transcription factor (SRS) (10); RNA biosynthesis > transcriptional regulation > transcription factor (SAP) (2); RNA biosynthesis > transcriptional regulation > transcription factor (HUA2) (3); RNA biosynthesis > transcriptional regulation > transcription factor (DPB3) (3); RNA biosynthesis > transcriptional regulation > NF-Y transcription factor complex (36); RNA biosynthesis > transcriptional regulation > B3  transcription factor superfamily (77); RNA biosynthesis > transcriptional regulation > GRF-GIF transcription factor complex (30); RNA biosynthesis > transcriptional regulation > transcriptional repression (52); RNA biosynthesis > transcriptional regulation > transcriptional co-activator (BET/GTE) (20); RNA biosynthesis > transcriptional regulation > transcriptional co-activator (P15) (3); RNA biosynthesis > transcriptional regulation > transcriptional co-regulator (Pirin) (3); RNA biosynthesis > transcriptional regulation > NIN-like  transcription factor superfamily (15); RNA biosynthesis > transcriptional regulation > AP2/ERF  transcription factor superfamily (194); RNA biosynthesis > transcriptional regulation > AHL transcription factor superfamily (40); RNA biosynthesis > transcriptional regulation > transcription factor (TCX/CPP) (12)

RNA biosynthesis > transcriptional regulation > C2C2 transcription factor superfamily (136):
- Actinidia02207
- Actinidia13398
- Actinidia31903
- Actinidia19323
- Actinidia29953
- Actinidia39948
- Actinidia33070
- Actinidia06766
- Actinidia00311
- Actinidia04119
- Actinidia29799
- Actinidia02189
- Actinidia08013
- Actinidia14889
- Actinidia25905
- Actinidia03752
- Actinidia04618
- Actinidia32705
- Actinidia36145
- Actinidia24627
- Actinidia37736
- Actinidia24539
- Actinidia09122
- Actinidia25401
- Actinidia25295
- Actinidia35941
- Actinidia06132
- Actinidia13140
- Actinidia03722
- Actinidia26132
- Actinidia36513
- Actinidia11758
- Actinidia39720
- Actinidia18824
- Actinidia05958
- Actinidia27211
- Actinidia30312
- Actinidia14268
- Actinidia18713
- Actinidia10862
- Actinidia12196
- Actinidia23864
- Actinidia11675
- Actinidia21974
- Actinidia16561
- Actinidia38770
- Actinidia28027
- Actinidia16022
- Actinidia18667
- Actinidia13338
- Actinidia20471
- Actinidia05186
- Actinidia10272
- Actinidia00643
- Actinidia07727
- Actinidia02244
- Actinidia13373
- Actinidia12603
- Actinidia09611
- Actinidia35577
- Actinidia13497
- Actinidia05608
- Actinidia21512
- Actinidia22826
- Actinidia21486
- Actinidia24274
- Actinidia16797
- Actinidia15578
- Actinidia21016
- Actinidia00568
- Actinidia35086
- Actinidia37825
- Actinidia19037
- Actinidia15061
- Actinidia17616
- Actinidia03915
- Actinidia26457
- Actinidia01144
- Actinidia18972
- Actinidia37055
- Actinidia33203
- Actinidia02954
- Actinidia35635
- Actinidia37212
- Actinidia20618
- Actinidia26805
- Actinidia22771
- Actinidia33863
- Actinidia04161
- Actinidia38496
- Actinidia06448
- Actinidia16651
- Actinidia34592
- Actinidia25087
- Actinidia35532
- Actinidia36564
- Actinidia16148
- Actinidia24710
- Actinidia24073
- Actinidia27447
- Actinidia00690
- Actinidia00773
- Actinidia31497
- Actinidia18936
- Actinidia19189
- Actinidia27861
- Actinidia00564
- Actinidia12288
- Actinidia32445
- Actinidia04884
- Actinidia28402
- Actinidia25254
- Actinidia22273
- Actinidia34010
- Actinidia15740
- Actinidia31997
- Actinidia35003
- Actinidia02239
- Actinidia14240
- Actinidia27858
- Actinidia12078
- Actinidia29520
- Actinidia22450
- Actinidia40483
- Actinidia06571
- Actinidia20604
- Actinidia28109
- Actinidia05308
- Actinidia14680
- Actinidia37623
- Actinidia39421
- Actinidia22590
- Actinidia38790
- Actinidia12176
- Actinidia40348
- Actinidia19248

RNA biosynthesis > transcriptional regulation > transcription factor (E2F) (9):
- Actinidia04956
- Actinidia06050
- Actinidia07270
- Actinidia16980
- Actinidia32055
- Actinidia24239
- Actinidia15416
- Actinidia33036
- Actinidia36055

RNA biosynthesis > transcriptional regulation > transcription factor (EIL) (4):
Actinidia06324, Actinidia25388, Actinidia22476, Actinidia22477

RNA biosynthesis > transcriptional regulation > transcription factor (GRAS) (82):
Actinidia35794, Actinidia07017, Actinidia14526, Actinidia05226, Actinidia09777, Actinidia12122, Actinidia11992, Actinidia05318, Actinidia29002, Actinidia34469, Actinidia16427, Actinidia40368, Actinidia07020, Actinidia02940, Actinidia23873, Actinidia29081, Actinidia20755, Actinidia36791, Actinidia23668, Actinidia07019, Actinidia26418, Actinidia17903, Actinidia27089, Actinidia14037, Actinidia02772,
Actinidia27406, Actinidia36222, Actinidia05139, Actinidia02120, Actinidia07022, Actinidia40369, Actinidia29082, Actinidia14439, Actinidia26844, Actinidia19442, Actinidia06271, Actinidia18728, Actinidia12187, Actinidia29080, Actinidia18076, Actinidia14036, Actinidia35732, Actinidia35418, Actinidia20314, Actinidia09390, Actinidia23928, Actinidia11559, Actinidia23065, Actinidia34578, Actinidia08856,
Actinidia34417, Actinidia37191, Actinidia27022, Actinidia31598, Actinidia02301, Actinidia36558, Actinidia06658, Actinidia09533, Actinidia20813, Actinidia13150, Actinidia11468, Actinidia12907, Actinidia25608, Actinidia37131, Actinidia26751, Actinidia32188, Actinidia28816, Actinidia07444, Actinidia20991, Actinidia15600, Actinidia34146, Actinidia20865, Actinidia36221, Actinidia12111, Actinidia02038,
Actinidia36651, Actinidia39071, Actinidia05881, Actinidia12486, Actinidia30339, Actinidia03440, Actinidia12515

RNA biosynthesis > transcriptional regulation > transcription factor (HSF) (7):
Actinidia36613 Actinidia40119 Actinidia27075 Actinidia39884 Actinidia11334 Actinidia05626 Actinidia32874

RNA biosynthesis > transcriptional regulation > transcription factor (MADS/AGL) (54):
Actinidia15930, Actinidia01760, Actinidia17603, Actinidia19512, Actinidia16725, Actinidia18795, Actinidia04804, Actinidia09576, Actinidia03872, Actinidia32770, Actinidia36401, Actinidia15212, Actinidia08058, Actinidia09577, Actinidia08265, Actinidia00347, Actinidia22924, Actinidia34569, Actinidia09636, Actinidia26670, Actinidia17736, Actinidia20182, Actinidia19467, Actinidia02447, Actinidia25622,
Actinidia00343, Actinidia02360, Actinidia21483, Actinidia02409, Actinidia19503, Actinidia37619, Actinidia23254, Actinidia21043, Actinidia10764, Actinidia21600, Actinidia24276, Actinidia05897, Actinidia02433, Actinidia32768, Actinidia00301, Actinidia35554, Actinidia21276, Actinidia08355, Actinidia04399, Actinidia23430, Actinidia38089, Actinidia29488, Actinidia09597, Actinidia04398, Actinidia36606,
Actinidia22926, Actinidia29654, Actinidia34028, Actinidia19427

RNA biosynthesis > transcriptional regulation > transcription factor (C2H2-ZF) (140):
Actinidia00380, Actinidia01090, Actinidia01521, Actinidia01691, Actinidia01982, Actinidia02111, Actinidia02138, Actinidia02587, Actinidia02600, Actinidia02924, Actinidia02970, Actinidia03675, Actinidia03688, Actinidia03816, Actinidia04458, Actinidia04842, Actinidia05136, Actinidia05327, Actinidia05543, Actinidia06390, Actinidia06891, Actinidia07126, Actinidia07186, Actinidia07188, Actinidia07710,
Actinidia07817, Actinidia08184, Actinidia08251, Actinidia08948, Actinidia09161, Actinidia09360, Actinidia09951, Actinidia10189, Actinidia10593, Actinidia10994, Actinidia11281, Actinidia12112, Actinidia12181, Actinidia12417, Actinidia12675, Actinidia12834, Actinidia13744, Actinidia13862, Actinidia14113, Actinidia14423, Actinidia14857, Actinidia14908, Actinidia15584, Actinidia16193, Actinidia16316,
Actinidia16452, Actinidia16671, Actinidia17286, Actinidia17320, Actinidia17578, Actinidia18546, Actinidia19170, Actinidia19689, Actinidia19961, Actinidia20102, Actinidia20286, Actinidia20459, Actinidia20568, Actinidia20674, Actinidia21061, Actinidia21142, Actinidia21356, Actinidia21767, Actinidia22060, Actinidia22430, Actinidia22650, Actinidia22686, Actinidia22766, Actinidia23054, Actinidia23092,
Actinidia23303, Actinidia23323, Actinidia23675, Actinidia24090, Actinidia24148, Actinidia24150, Actinidia24669, Actinidia24842, Actinidia24923, Actinidia25404, Actinidia25454, Actinidia25834, Actinidia25889, Actinidia26246, Actinidia26491, Actinidia26578, Actinidia26649, Actinidia26735, Actinidia26957, Actinidia27512, Actinidia27987, Actinidia28174, Actinidia28238, Actinidia28595, Actinidia28637,
Actinidia28658, Actinidia28859, Actinidia28920, Actinidia29831, Actinidia30321, Actinidia30352, Actinidia30575, Actinidia31058, Actinidia32152, Actinidia32245, Actinidia32294, Actinidia32415, Actinidia33484, Actinidia33704, Actinidia34053, Actinidia34366, Actinidia34392, Actinidia34428, Actinidia34645, Actinidia34796, Actinidia35458, Actinidia35493, Actinidia35652, Actinidia35719, Actinidia36712,
Actinidia36786, Actinidia36877, Actinidia37085, Actinidia37236, Actinidia37253, Actinidia37473, Actinidia37579, Actinidia37735, Actinidia37929, Actinidia38016, Actinidia38428, Actinidia38595, Actinidia38883, Actinidia38902, Actinidia39836

RNA biosynthesis > transcriptional regulation > transcription factor (C3H-ZF) (65):
- Actinidia00850
- Actinidia21531
- Actinidia24846
- Actinidia05031
- Actinidia03829
- Actinidia01137
- Actinidia15403
- Actinidia03591
- Actinidia07594
- Actinidia06927
- Actinidia40246
- Actinidia03017
- Actinidia31703
- Actinidia21446
- Actinidia20097
- Actinidia21069
- Actinidia14796
- Actinidia08851
- Actinidia32336
- Actinidia16283
- Actinidia03592
- Actinidia01946
- Actinidia06311
- Actinidia36781
- Actinidia32077
- Actinidia10793
- Actinidia14311
- Actinidia39370
- Actinidia23980
- Actinidia16348
- Actinidia06643
- Actinidia03629
- Actinidia40247
- Actinidia25974
- Actinidia17646
- Actinidia14141
- Actinidia03365
- Actinidia07132
- Actinidia19431
- Actinidia40455
- Actinidia03451
- Actinidia15795
- Actinidia38239
- Actinidia12503
- Actinidia24096
- Actinidia15903
- Actinidia16964
- Actinidia05277
- Actinidia22990
- Actinidia25244
- Actinidia06284
- Actinidia11669
- Actinidia16197
- Actinidia19377
- Actinidia00685
- Actinidia02251
- Actinidia00046
- Actinidia39715
- Actinidia22699
- Actinidia28419
- Actinidia18428
- Actinidia06867
- Actinidia22004
- Actinidia26136
- Actinidia16196

RNA biosynthesis > transcriptional regulation > transcription factor (NAC) (147):
- Actinidia34794
- Actinidia06916
- Actinidia01912
- Actinidia38969
- Actinidia17163
- Actinidia28315
- Actinidia39485
- Actinidia24225
- Actinidia01094
- Actinidia06917
- Actinidia22647
- Actinidia17069
- Actinidia20447
- Actinidia03455
- Actinidia07915
- Actinidia17458
- Actinidia27445
- Actinidia11063
- Actinidia18014
- Actinidia14448
- Actinidia38640
- Actinidia11212
- Actinidia06729
- Actinidia35239
- Actinidia02104
- Actinidia06424
- Actinidia33211
- Actinidia35143
- Actinidia00474
- Actinidia05659
- Actinidia17558
- Actinidia35031
- Actinidia11724
- Actinidia28547
- Actinidia28739
- Actinidia12297
- Actinidia09341
- Actinidia17322
- Actinidia21306
- Actinidia31546
- Actinidia34793
- Actinidia02436
- Actinidia18755
- Actinidia38584
- Actinidia20081
- Actinidia07265
- Actinidia18932
- Actinidia36233
- Actinidia18625
- Actinidia19565
- Actinidia03587
- Actinidia09980
- Actinidia11053
- Actinidia38885
- Actinidia25116
- Actinidia26228
- Actinidia31206
- Actinidia15232
- Actinidia25543
- Actinidia18776
- Actinidia07125
- Actinidia22565
- Actinidia03417
- Actinidia06629
- Actinidia11054
- Actinidia04877
- Actinidia35267
- Actinidia06727
- Actinidia34725
- Actinidia14817
- Actinidia39768
- Actinidia18550
- Actinidia05873
- Actinidia36014
- Actinidia01535
- Actinidia10995
- Actinidia40415
- Actinidia07605
- Actinidia00246
- Actinidia30610
- Actinidia05661
- Actinidia18686
- Actinidia18549
- Actinidia03635
- Actinidia11115
- Actinidia06591
- Actinidia37615
- Actinidia07361
- Actinidia20553
- Actinidia06088
- Actinidia24611
- Actinidia00136
- Actinidia22996
- Actinidia30145
- Actinidia16575
- Actinidia19690
- Actinidia22135
- Actinidia38624
- Actinidia22214
- Actinidia17313
- Actinidia09539
- Actinidia06116
- Actinidia35777
- Actinidia18619
- Actinidia06099
- Actinidia39788
- Actinidia13674
- Actinidia12365
- Actinidia30146
- Actinidia38886
- Actinidia05185
- Actinidia11062
- Actinidia08003
- Actinidia11056
- Actinidia25951
- Actinidia10530
- Actinidia18325
- Actinidia12364
- Actinidia16574
- Actinidia17546
- Actinidia39831
- Actinidia13570
- Actinidia33597
- Actinidia17503
- Actinidia07254
- Actinidia34278
- Actinidia20047
- Actinidia38585
- Actinidia16576
- Actinidia18621
- Actinidia19836
- Actinidia30160
- Actinidia15519
- Actinidia19886
- Actinidia38391
- Actinidia37116
- Actinidia09979
- Actinidia12784
- Actinidia16618
- Actinidia18877
- Actinidia25799
- Actinidia23330
- Actinidia11057
- Actinidia25011
- Actinidia05660
- Actinidia09616
- Actinidia24224

RNA biosynthesis > transcriptional regulation > transcription factor (SBP) (32):
Actinidia18340, Actinidia05647, Actinidia21351, Actinidia20305, Actinidia27632, Actinidia05894, Actinidia09630, Actinidia09695, Actinidia35050, Actinidia25562, Actinidia31933, Actinidia12173, Actinidia18503, Actinidia23444, Actinidia26747, Actinidia02545, Actinidia19908, Actinidia22829, Actinidia16923, Actinidia15546, Actinidia17093, Actinidia38575, Actinidia02541, Actinidia34026, Actinidia22775,
Actinidia09384, Actinidia30465, Actinidia40205, Actinidia30868, Actinidia18975, Actinidia08065, Actinidia36211

RNA biosynthesis > transcriptional regulation > transcription factor (TCP) (24):
- Actinidia00187
- Actinidia01566
- Actinidia02569
- Actinidia05888
- Actinidia07627
- Actinidia09581
- Actinidia11128
- Actinidia14847
- Actinidia16613
- Actinidia17588
- Actinidia18122
- Actinidia18788
- Actinidia24782
- Actinidia26254
- Actinidia31802
- Actinidia32342
- Actinidia35041
- Actinidia35075
- Actinidia36216
- Actinidia36307
- Actinidia37636
- Actinidia39014
- Actinidia39497
- Actinidia39809

RNA biosynthesis > transcriptional regulation > MYB  transcription factor superfamily (317):
Actinidia00411, Actinidia00465, Actinidia00529, Actinidia00532, Actinidia00618, Actinidia00895, Actinidia01193, Actinidia01210, Actinidia01272, Actinidia01321, Actinidia01457, Actinidia01527, Actinidia01529, Actinidia01602, Actinidia01659, Actinidia01845, Actinidia02096, Actinidia02156, Actinidia02387, Actinidia02461, Actinidia02512, Actinidia02568, Actinidia02793, Actinidia03118, Actinidia03289,
Actinidia03360, Actinidia03604, Actinidia03662, Actinidia03781, Actinidia04029, Actinidia04093, Actinidia04135, Actinidia04356, Actinidia04446, Actinidia04894, Actinidia04947, Actinidia05174, Actinidia05314, Actinidia05315, Actinidia05495, Actinidia05515, Actinidia05562, Actinidia05566, Actinidia05947, Actinidia06013, Actinidia06092, Actinidia06100, Actinidia06492, Actinidia06559, Actinidia06693,
Actinidia07068, Actinidia07174, Actinidia07295, Actinidia07373, Actinidia07645, Actinidia07976, Actinidia08224, Actinidia08388, Actinidia08583, Actinidia08753, Actinidia08779, Actinidia09039, Actinidia09392, Actinidia09552, Actinidia09923, Actinidia10063, Actinidia10236, Actinidia10842, Actinidia10843, Actinidia10882, Actinidia11001, Actinidia11108, Actinidia11232, Actinidia11258, Actinidia11349,
Actinidia11413, Actinidia11562, Actinidia11581, Actinidia11695, Actinidia11814, Actinidia11955, Actinidia12018, Actinidia12066, Actinidia12292, Actinidia12468, Actinidia12473, Actinidia12474, Actinidia12711, Actinidia12752, Actinidia12772, Actinidia12977, Actinidia13312, Actinidia13616, Actinidia13776, Actinidia13803, Actinidia13916, Actinidia14043, Actinidia14244, Actinidia14402, Actinidia14409,
Actinidia14455, Actinidia14589, Actinidia14782, Actinidia14858, Actinidia14905, Actinidia14960, Actinidia15134, Actinidia15172, Actinidia15279, Actinidia15575, Actinidia16069, Actinidia16252, Actinidia16331, Actinidia16385, Actinidia16390, Actinidia16584, Actinidia16623, Actinidia16664, Actinidia17165, Actinidia17181, Actinidia17210, Actinidia17266, Actinidia17308, Actinidia17324, Actinidia17470,
Actinidia17480, Actinidia17656, Actinidia17814, Actinidia17848, Actinidia17926, Actinidia18077, Actinidia18127, Actinidia18480, Actinidia18616, Actinidia18821, Actinidia18850, Actinidia18906, Actinidia19040, Actinidia19068, Actinidia19098, Actinidia19124, Actinidia19283, Actinidia19327, Actinidia19351, Actinidia19627, Actinidia19629, Actinidia19721, Actinidia19879, Actinidia20007, Actinidia20154,
Actinidia20254, Actinidia20316, Actinidia20508, Actinidia20621, Actinidia20667, Actinidia20737, Actinidia20752, Actinidia20928, Actinidia21010, Actinidia21370, Actinidia21572, Actinidia21713, Actinidia22023, Actinidia22541, Actinidia22587, Actinidia22607, Actinidia22661, Actinidia22726, Actinidia22789, Actinidia22851, Actinidia22884, Actinidia23015, Actinidia23591, Actinidia23894, Actinidia23898,
Actinidia23969, Actinidia24033, Actinidia24053, Actinidia24134, Actinidia24322, Actinidia24568, Actinidia24588, Actinidia24652, Actinidia25112, Actinidia25144, Actinidia25262, Actinidia25285, Actinidia25356, Actinidia25693, Actinidia25838, Actinidia25946, Actinidia25978, Actinidia26027, Actinidia26029, Actinidia26049, Actinidia26208, Actinidia26377, Actinidia26623, Actinidia26653, Actinidia26903,
Actinidia26913, Actinidia26982, Actinidia26987, Actinidia27029, Actinidia27030, Actinidia27033, Actinidia27269, Actinidia27327, Actinidia27366, Actinidia27435, Actinidia27572, Actinidia27607, Actinidia27724, Actinidia27892, Actinidia27938, Actinidia28200, Actinidia28351, Actinidia28498, Actinidia28507, Actinidia28668, Actinidia28765, Actinidia28783, Actinidia28803, Actinidia28908, Actinidia29096,
Actinidia29125, Actinidia29153, Actinidia29508, Actinidia29675, Actinidia29821, Actinidia29920, Actinidia30296, Actinidia30308, Actinidia31027, Actinidia31061, Actinidia31108, Actinidia31225, Actinidia31327, Actinidia31511, Actinidia31573, Actinidia31664, Actinidia31888, Actinidia31901, Actinidia31912, Actinidia31978, Actinidia32096, Actinidia32156, Actinidia32184, Actinidia32186, Actinidia32530,
Actinidia32863, Actinidia32864, Actinidia32964, Actinidia32994, Actinidia33001, Actinidia33064, Actinidia33073, Actinidia33190, Actinidia33206, Actinidia33428, Actinidia33614, Actinidia33734, Actinidia33797, Actinidia33946, Actinidia33952, Actinidia34108, Actinidia34109, Actinidia34159, Actinidia34320, Actinidia34447, Actinidia34466, Actinidia34745, Actinidia34969, Actinidia34997, Actinidia35168,
Actinidia35689, Actinidia35697, Actinidia35711, Actinidia35726, Actinidia35753, Actinidia35867, Actinidia36012, Actinidia36048, Actinidia36096, Actinidia36157, Actinidia36266, Actinidia36413, Actinidia36462, Actinidia36678, Actinidia37477, Actinidia37629, Actinidia37683, Actinidia37699, Actinidia37826, Actinidia37835, Actinidia38004, Actinidia38302, Actinidia38470, Actinidia38619, Actinidia38727,
Actinidia38762, Actinidia38780, Actinidia38819, Actinidia38831, Actinidia38943, Actinidia39081, Actinidia39235, Actinidia39285, Actinidia39329, Actinidia39670, Actinidia39724, Actinidia39755, Actinidia39811, Actinidia39902, Actinidia39991, Actinidia40418, Actinidia40439

RNA biosynthesis > transcriptional regulation > transcription factor (Trihelix) (43):
- Actinidia29527
- Actinidia11156
- Actinidia37599
- Actinidia21639
- Actinidia39870
- Actinidia10153
- Actinidia25911
- Actinidia05769
- Actinidia25395
- Actinidia39256
- Actinidia10956
- Actinidia30935
- Actinidia16795
- Actinidia18566
- Actinidia24759
- Actinidia07641
- Actinidia04763
- Actinidia08093
- Actinidia10631
- Actinidia11321
- Actinidia08431
- Actinidia06231
- Actinidia25604
- Actinidia17796
- Actinidia21814
- Actinidia20349
- Actinidia05452
- Actinidia02883
- Actinidia00668
- Actinidia03319
- Actinidia11578
- Actinidia06669
- Actinidia29093
- Actinidia08975
- Actinidia24442
- Actinidia06710
- Actinidia36170
- Actinidia25719
- Actinidia16188
- Actinidia20740
- Actinidia05362
- Actinidia12741
- Actinidia11904

RNA biosynthesis > transcriptional regulation > transcription factor (TUB) (18):
- Actinidia23431
- Actinidia15342
- Actinidia08931
- Actinidia36569
- Actinidia38175
- Actinidia22532
- Actinidia24854
- Actinidia04762
- Actinidia29529
- Actinidia39067
- Actinidia28463
- Actinidia30826
- Actinidia40223
- Actinidia00229
- Actinidia09805
- Actinidia12581
- Actinidia21078
- Actinidia16032

RNA biosynthesis > transcriptional regulation > WRKY transcription factor activity (100):
Actinidia00095, Actinidia00225, Actinidia01005, Actinidia02350, Actinidia02818, Actinidia02845, Actinidia03376, Actinidia03588, Actinidia04298, Actinidia04769, Actinidia04915, Actinidia05034, Actinidia05078, Actinidia05281, Actinidia05321, Actinidia05382, Actinidia05893, Actinidia06106, Actinidia06429, Actinidia06440, Actinidia07481, Actinidia07786, Actinidia07882, Actinidia08281, Actinidia08589,
Actinidia08628, Actinidia08945, Actinidia09086, Actinidia09627, Actinidia09776, Actinidia09853, Actinidia10073, Actinidia10111, Actinidia10341, Actinidia10515, Actinidia10816, Actinidia11086, Actinidia11503, Actinidia11544, Actinidia12308, Actinidia13114, Actinidia13641, Actinidia13642, Actinidia14810, Actinidia15620, Actinidia16467, Actinidia16734, Actinidia16776, Actinidia17569, Actinidia17905,
Actinidia19724, Actinidia19928, Actinidia20161, Actinidia20206, Actinidia21169, Actinidia22258, Actinidia22295, Actinidia22725, Actinidia23102, Actinidia23189, Actinidia23568, Actinidia23855, Actinidia24703, Actinidia24704, Actinidia24705, Actinidia24706, Actinidia24811, Actinidia24949, Actinidia25481, Actinidia26687, Actinidia26895, Actinidia27328, Actinidia27364, Actinidia28343, Actinidia28445,
Actinidia28478, Actinidia28570, Actinidia29029, Actinidia29064, Actinidia29241, Actinidia30630, Actinidia31632, Actinidia31887, Actinidia31957, Actinidia32259, Actinidia32602, Actinidia33233, Actinidia33731, Actinidia34166, Actinidia34199, Actinidia34481, Actinidia35246, Actinidia35599, Actinidia36212, Actinidia36885, Actinidia36937, Actinidia37648, Actinidia38324, Actinidia39061, Actinidia39800

RNA biosynthesis > transcriptional regulation > transcription factor (ARR-B) (16):
Actinidia24569, Actinidia38344, Actinidia17322, Actinidia12399, Actinidia38687, Actinidia15130, Actinidia14116, Actinidia04275, Actinidia34040, Actinidia40342, Actinidia26341, Actinidia21425, Actinidia38437, Actinidia18654, Actinidia36620, Actinidia23095

RNA biosynthesis > transcriptional regulation > transcription factor (AS2/LOB) (57):
- Actinidia00382
- Actinidia02927
- Actinidia03031
- Actinidia03748
- Actinidia04932
- Actinidia05856
- Actinidia07111
- Actinidia07363
- Actinidia07616
- Actinidia07805
- Actinidia09032
- Actinidia09563
- Actinidia09564
- Actinidia10188
- Actinidia11612
- Actinidia12064
- Actinidia12229
- Actinidia12263
- Actinidia12691
- Actinidia12781
- Actinidia13658
- Actinidia16436
- Actinidia17637
- Actinidia18181
- Actinidia18934
- Actinidia19122
- Actinidia19350
- Actinidia21192
- Actinidia21193
- Actinidia22685
- Actinidia23206
- Actinidia24076
- Actinidia25248
- Actinidia26303
- Actinidia26627
- Actinidia27986
- Actinidia28946
- Actinidia29721
- Actinidia30448
- Actinidia30860
- Actinidia31414
- Actinidia32151
- Actinidia32828
- Actinidia33320
- Actinidia33333
- Actinidia33462
- Actinidia33908
- Actinidia34368
- Actinidia35767
- Actinidia36034
- Actinidia36508
- Actinidia37118
- Actinidia37667
- Actinidia37810
- Actinidia38255
- Actinidia39110
- Actinidia39489

RNA biosynthesis > transcriptional regulation > transcription factor (ARID) (9):
Actinidia02834 Actinidia14576 Actinidia17084 Actinidia17983 Actinidia18414 Actinidia20589 Actinidia28620 Actinidia33599 Actinidia37904

RNA biosynthesis > transcriptional regulation > transcription factor (CAMTA) (12):
- Actinidia01054
- Actinidia06562
- Actinidia08060
- Actinidia09639
- Actinidia13368
- Actinidia15591
- Actinidia18500
